One subsystem of EMBL GEMs Nitrosomonas aestuarii Nm69, a genome-scale metabolic model of Nitrosomonas aestuarii Nm69: 6 reactions and 5 genes.
The model file names no subsystems; reactions are grouped by the subsystem or pathway that their identifiers have in BiGG, VMH, KEGG or MetaCyc, so a group may be only a fragment of its pathway.

- Acetate + ATP <-> Acetyl phosphate + ADP in the cytosol. Acetate kinase (EC 2.7.2.15), encoded by WP_090700186.1 or WP_090700340.1.
- Acetate + ATP + Coenzyme A -> Acetyl-CoA + AMP + Diphosphate in the cytosol. Acetyl-CoA synthetase (EC 6.2.1.1), encoded by WP_090701086.1.
- Acetol + H+ + Nicotinamide adenine dinucleotide phosphate - reduced -> (S)-Propane-1,2-diol + Nicotinamide adenine dinucleotide phosphate in the cytosol. Aldose reductase (acetol), no gene assigned.
- Reduced glutathione + D-Lactaldehyde + Nicotinamide adenine dinucleotide <-> H+ + (R)-S-Lactoylglutathione + Nicotinamide adenine dinucleotide - reduced in the cytosol. D-Lactaldehyde NAD+ oxidoreductase (glutathione-formylating), encoded by WP_090701644.1.
- Acetaldehyde + H+ + Nicotinamide adenine dinucleotide - reduced -> Ethanol + Nicotinamide adenine dinucleotide in the cytosol. Alcohol dehydrogenase  reverse rxn  acetaldehyde   ethanol (EC 1.1.1.71), encoded by WP_090703594.1.
- Ethanol + Nicotinamide adenine dinucleotide <-> Acetaldehyde + H+ + Nicotinamide adenine dinucleotide - reduced in the cytosol. Alcohol dehydrogenase (ethanol) (EC 1.1.1.71), encoded by WP_090701644.1 or WP_090703594.1.

Subsystem: Pyruvate metabolism